Streptococcus iners subsp. hyiners 29892

Carbohydrate-active enzymes of this genome, by CAZy family (locus or protein name [GenBank protein]).
Taxonomy ID: 3028083
Lineage: cellular organisms; Bacteria; Bacillati; Bacillota; Bacilli; Lactobacillales; Streptococcaceae; Streptococcus; Streptococcus iners
Glycoside Hydrolases (GH) in 24 proteins; GlycosylTransferases (GT) in 30 proteins; Carbohydrate Esterases (CE) in 3 proteins; Carbohydrate-Binding Modules (CBM) in 8 proteins

GH1
  PW220_08750 (LacG) [WNY48798.1]
  PW220_09745 [WNY48989.1]
GH3
  PW220_10075 [WNY49047.1]
  PW220_10065 [WNY50085.1]
  PW220_02520 [WNY50040.1]
GH4
  PW220_09750 [WNY48990.1]
GH13
  PW220_03275 (GtfA) [WNY49676.1]
  PW220_03280 [WNY49677.1]
  PW220_01160 (TreC) [WNY49285.1]
GH23
  PW220_05355 [WNY48159.1]
GH25
  PW220_02650 [WNY49561.1]
  PW220_00725 [WNY49199.1]
GH29
  PW220_09165 [WNY48879.1]
GH32
  PW220_07340 [WNY48540.1]
  PW220_01835 [WNY49416.1]
GH35
  PW220_07875 [WNY48638.1]
GH36
  PW220_09160 [WNY48878.1]
  PW220_03255 [WNY49672.1]
GH77
  PW220_08365 (MalQ) [WNY48733.1]
  PW220_09975 (MalQ) [WNY49028.1]
GH85+CBM32
  PW220_02785 [WNY49584.1]
GH170
  PW220_09740 [WNY48988.1]
GT2
  PW220_05035 [WNY50008.1]
  PW220_10060 [WNY49045.1]
  PW220_04880 [WNY49977.1]
  PW220_00740 [WNY49202.1]
  PW220_07165 [WNY48506.1]
  PW220_05040 [WNY50009.1]
  PW220_01540 [WNY49357.1]
  PW220_05020 [WNY50005.1]
  PW220_06735 [WNY48424.1]
  PW220_09055 [WNY48859.1]
GT4
  PW220_03740 [WNY49762.1]
  PW220_06740 [WNY48425.1]
  PW220_03020 [WNY49628.1]
  PW220_07160 [WNY48505.1]
  PW220_05445 [WNY48177.1]
  PW220_07140 [WNY48501.1]
  PW220_03025 [WNY49629.1]
GT5
  PW220_04840 (GlgA) [WNY49969.1]
GT28
  PW220_07775 [WNY48619.1]
GT35
  PW220_06245 [WNY48331.1]
  PW220_08360 (GlgP) [WNY48732.1]
GT51
  PW220_00665 (Pbp1B) [WNY49188.1]
  PW220_09280 (Pbp2A) [WNY48901.1]
  PW220_08285 (Pbp1A) [WNY48717.1]
GT52
  PW220_03745 [WNY49763.1]
GT119
  PW220_03505 [WNY49719.1]
  PW220_02665 [WNY49563.1]
GT134
  PW220_07155 (WzY) [WNY48504.1]
GTnc
  PW220_05045 [WNY50010.1]
  PW220_09070 [WNY48862.1]
CE4
  PW220_07595 [WNY48585.1]
CE7
  PW220_02845 [WNY50042.1]
CE9
  PW220_03805 (NagA) [WNY49775.1]
CBM48+GH13
  PW220_04835 (GlgB) [WNY49968.1]
CBM50
  PW220_01115 [WNY49276.1]
  PW220_10210 [WNY49073.1]
  PW220_04145 [WNY49839.1]
CBM50+CBM50
  PW220_01060 [WNY49265.1]
CBM68+CBM48+GH13
  PW220_10005 (PulA) [WNY49034.1]